Retinol metabolism in Chloebia gouldiae

Class: Cofactor metabolism. Proteins placed by automatic annotation (unreviewed entries).

Other members. Genes: DV515_00000335 (A0A3L8T1J9)
